EMBL GEMs Lactobacillus secaliphilus DSM 17896: Nucleotides and nucleic acids
Organism: Lactobacillus secaliphilus DSM 17896
6 reactions and 2 genes.
The model file names no subsystems; reactions are grouped by the subsystem or pathway that their identifiers have in BiGG, VMH, KEGG or MetaCyc, so a group may be only a fragment of its pathway.

1. Deoxycytidine kinase, EC 2.7.1.145, 2.7.1.213, 2.7.1.74
   ATP + Deoxycytidine => ADP + DCMP + H+  (cytosol)
   Genes: WP_057741508.1

2. NAD kinase  GTP, EC 2.7.1.23
   GTP + NAD+ => GDP + H+ + NADP+  (cytosol)
   Genes: WP_057740787.1

3. NAD kinase  dATP, EC 2.7.1.23
   DATP + NAD+ => DADP + H+ + NADP+  (cytosol)
   Genes: WP_057740787.1

4. NAD kinase  dGTP, EC 2.7.1.23
   DGTP + NAD+ => DGDP + H+ + NADP+  (cytosol)
   Genes: WP_057740787.1

5. NAD kinase  dCTP, EC 2.7.1.23
   DCTP + NAD+ => DCDP + H+ + NADP+  (cytosol)
   Genes: WP_057740787.1

6. NAD kinase  dTTP, EC 2.7.1.23
   DTTP + NAD+ => DTDP + H+ + NADP+  (cytosol)
   Genes: WP_057740787.1